Protein lipoylation via endogenous pathway in Pedococcus badiiscoriae

Class: Protein modification. Proteins placed by automatic annotation (unreviewed entries).

Sub-pathway: protein N(6)-(lipoyl)lysine from octanoyl-[acyl-carrier-protein]
Step 1 of 2: lipoyl(octanoyl) transferase (EC 2.3.1.181). Genes: lipB (BJ986_000131, A0A852WG40)
  octanoyl-[ACP] + L-lysyl-[protein] = N(6)-octanoyl-L-lysyl-[protein] + holo-[ACP] + H(+) [RHEA:17665]
Step 2 of 2: lipoyl synthase (EC 2.8.1.8). Genes: lipA (BJ986_000132, A0A852WHA3)
  [[Fe-S] cluster scaffold protein carrying a second [4Fe-4S](2+) cluster] + N(6)-octanoyl-L-lysyl-[protein] + 2 oxidized [2Fe-2S]-[ferredoxin] + 2 S-adenosyl-L-methionine + 4 H(+) = [[Fe-S] cluster scaffold protein] + N(6)-[(R)-dihydrolipoyl]-L-lysyl-[protein] + 4 Fe(3+) + 2 hydrogen sulfide + 2 5'-deoxyadenosine + 2 L-methionine + 2 reduced [2Fe-2S]-[ferredoxin] [RHEA:16585]
